Lactobacillus melliventris strain Hma8 (Tjmoutinho/Lactobacillus): Propanoate metabolism
Organism: Lactobacillus melliventris
6 reactions and 7 genes.
The model file names no subsystems; reactions are grouped by the subsystem or pathway that their identifiers have in BiGG, VMH, KEGG or MetaCyc, so a group may be only a fragment of its pathway.

1. (S)-2-Methyl-3-oxopropanoyl-CoA:pyruvate carboxyltransferase (rxn00678_c), EC 2.1.3.1
   Pyruvate + D-methylmalonyl-CoA <=> Oxaloacetate + Propionyl-CoA  (cytosol)
   Genes: 1218507_._3_._peg_._1361

2. Malonyl-CoA:pyruvate carboxytransferase (rxn00258_c), EC 2.1.3.1
   Pyruvate + Malonyl-CoA <=> Acetyl-CoA + Oxaloacetate  (cytosol)
   Genes: 1218507_._3_._peg_._1361

3. propanoyl-CoA:phosphate propanoyltransferase (rxn00670_c), EC 2.3.1.-, 2.3.1.222, 2.3.1.8
   Phosphate + Propionyl-CoA <=> CoA + Propionyl phosphate  (cytosol)
   Genes: 1218507_._3_._peg_._847

4. ATP:propanoate phosphotransferase (rxn00985_c), EC 2.7.2.1, 2.7.2.15
   ATP + Propionate <=> ADP + Propionyl phosphate  (cytosol)
   Genes: 1218507_._3_._peg_._887

5. 3-oxopropanoate:NADP+ oxidoreductase (CoA-malonylating) (rxn00532_c), EC 1.2.1.-, 1.2.1.18, 1.2.1.75
   NADP + CoA + 3-Oxopropanoate <=> NADPH + H+ + Malonyl-CoA  (cytosol)
   Genes: 1218507_._3_._peg_._1979

6. 2-Hydroxybutyrate:NAD+ oxidoreductase (rxn00741_c), EC 1.1.1.27
   NAD + 2-Hydroxybutyrate <=> NADH + H+ + 2-Oxobutyrate  (cytosol)
   Genes: 1218507_._3_._peg_._1149 or 1218507_._3_._peg_._1637 or 1218507_._3_._peg_._519

Genes: 1218507_._3_._peg_._1361, 1218507_._3_._peg_._1979, 1218507_._3_._peg_._847, 1218507_._3_._peg_._887, 1218507_._3_._peg_._1149, 1218507_._3_._peg_._1637, 1218507_._3_._peg_._519